16bestgem Saccharina latissima FEMALE: L-valine degradation I
Organism: Saccharina latissima
6 reactions and 27 genes.

reaction | equation | compartment | EC | gene rule | PMID
3-HYDROXYISOBUTYRYL-COA-HYDROLASE-RXN: 3-hydroxy-2-methylpropanoyl-CoA hydrolase | (S)-3-hydroxy-isobutanoyl-CoA + H2O → (S)-3-hydroxy-isobutanoate + H+ + CoA | cytosol | - | (S_latissima_F_contig1025_221_1) or (S_latissima_F_contig12_1552_1) or (S_latissima_F_contig337_10066_1) or (S_latissima_F_contig97_17465_1) or (S_latissima_F_contig106_505_1) or (S_latissima_F_contig273_8521_1) or (S_latissima_F_contig81_15952_1) or (S_latissima_F_contig182_5130_1) | -
3-HYDROXYISOBUTYRATE-DEHYDROGENASE-RXN | (S)-3-hydroxy-isobutanoate + NAD+ → H+ + NADH + (S)-methylmalonate-semialdehyde | cytosol | - | (S_latissima_F_contig16_4120_1 and S_latissima_F_contig16_4118_1) or (S_latissima_F_contig3129_9566_1) or (S_latissima_F_contig2447_7659_1) or (S_latissima_F_contig278_8631_1) or (S_latissima_F_contig337_10062_1) or (S_latissima_F_contig114_1161_1) | -
RXN-11213 | H2O + (S)-methylmalonate-semialdehyde + CoA + NAD+ → hydrogencarbonate + NADH + H+ + propanoyl-CoA | cytosol | - | (S_latissima_F_contig26_8125_1) or (S_latissima_F_contig172_4727_1) or (S_latissima_F_contig148_3448_1) | -
BRANCHED-CHAINAMINOTRANSFERVAL-RXN: L-Valine:2-oxoglutarate aminotransferase | L-valine + 2-oxoglutarate ⇌ L-glutamate + 3-methyl-2-oxobutanoate | cytosol | - | (S_latissima_F_contig3660_10572_1 and S_latissima_F_contig269_8384_1) or (S_latissima_F_contig269_8384_1) or (S_latissima_F_contig379_10756_1) or (S_latissima_F_contig295_9095_1) | -
1.2.1.25-RXN: 3-Methyl-2-oxobutanoate:NAD+ oxidoreductase | CoA + 3-methyl-2-oxobutanoate + NAD+ → isobutanoyl-CoA + CO2 + NADH | cytosol | - | (S_latissima_F_contig1167_1317_1) or (S_latissima_F_contig1167_1318_1 and S_latissima_F_contig1167_1319_1) or (S_latissima_F_contig38_10804_1) | -
MEPROPCOA-FAD-RXN: isobutyryl-CoA dehydrogenase | isobutanoyl-CoA + an oxidized electron-transfer flavoprotein + H+ → methylacrylyl-CoA + a reduced electron-transfer flavoprotein | cytosol | - | S_latissima_F_contig1132_1108_1 | -

Genes: S_latissima_F_contig1167_1317_1, S_latissima_F_contig1167_1318_1, S_latissima_F_contig1167_1319_1, S_latissima_F_contig38_10804_1, S_latissima_F_contig16_4120_1, S_latissima_F_contig16_4118_1, S_latissima_F_contig3129_9566_1, S_latissima_F_contig2447_7659_1, S_latissima_F_contig278_8631_1, S_latissima_F_contig337_10062_1, S_latissima_F_contig114_1161_1, S_latissima_F_contig1025_221_1, S_latissima_F_contig12_1552_1, S_latissima_F_contig337_10066_1, S_latissima_F_contig97_17465_1, S_latissima_F_contig106_505_1, S_latissima_F_contig273_8521_1, S_latissima_F_contig81_15952_1, S_latissima_F_contig182_5130_1, S_latissima_F_contig3660_10572_1, S_latissima_F_contig269_8384_1, S_latissima_F_contig379_10756_1, S_latissima_F_contig295_9095_1, S_latissima_F_contig1132_1108_1, S_latissima_F_contig26_8125_1, S_latissima_F_contig172_4727_1, S_latissima_F_contig148_3448_1